DUMP biosynthesis in Flavobacterium album

Class: Pyrimidine metabolism. Proteins placed by automatic annotation (unreviewed entries).

Sub-pathway: dUMP from dCTP (dUTP route)
Step 2 of 2: dUTP diphosphatase (EC 3.6.1.23). Genes: dut (HYN59_04815, A0A2S1QW68)
  dUTP + H2O = dUMP + diphosphate + H(+) [RHEA:10248]
